One subsystem of KBase model GCF_000026205.1, a genome-scale metabolic model of Candidatus Phytoplasma mali: 4 reactions.
The model file names no subsystems; reactions are grouped by the subsystem or pathway that their identifiers have in BiGG, VMH, KEGG or MetaCyc, so a group may be only a fragment of its pathway.

reaction | equation | compartment | EC | gene rule | PMID
pyridoxamine:2-oxoglutarate aminotransferase | 2-Oxoglutarate + PM → D-Glutamate + Pyridoxal | cytosol | 2.6.1.54 | - | -
Pyridoxamine:oxaloacetate aminotransferase | Oxaloacetate + PM → L-Aspartate + Pyridoxal | cytosol | 2.6.1.31 | - | -
Pyridoxamine:pyruvate aminotransferase | Pyruvate + PM → L-Alanine + Pyridoxal | cytosol | 2.6.1.30 | - | -
Pyridoxal 5-phosphate synthase | L-Glutamine + Glyceraldehyde3-phosphate + D-Ribulose5-phosphate → 3 H2O + Phosphate + Pyridoxal phosphate + L-Glutamate + H+ | cytosol | - | - | -

Subsystem: Vitamin B6 metabolism